Organism: Campylobacter gracilis RM3268
Category: Metabolic
Propagated by homology from PW000772

Summary:
Lysine is an essential amino acid used in protein synthesis. Lysine can be transported into the cell by probable cadaverine (also known as lysine antiporter). Once inside the cell, lysine is decarboxylated by lysine decarboxylase to cadaverine. Cadaverine can then exit the cell via the same type of transporter as lysine (probable cadaverine). Alternatively, lysine can be produced during lysine biosynthesis (from aspartic acid) inside the cell and used in the same pathway.

Proteins:
Uncharacterized protein

Genes in the diagram:
CAMGR0001_0904, CAMGR0001_2847

Compounds and other labels in the diagram:
Cadaverine; Carbon dioxide; Hydrogen Ion; L-Lysine; Protein

Pathway: Lysine Degradation (PW389698)